Pyruvate metabolism - Roseomonas cutis
KEGG pathway rcd00620
Organism: Roseomonas cutis (Prokaryotes > Bacteria > Alphaproteobacteria > Roseomonas)
The steps and any description are KEGG's general ones. This genome's genes are matched to them by orthology.
Only part of this genome's gene assignments is listed here.
Class: Metabolism > Carbohydrate metabolism

Reactions
* Enzyme N6-(dihydrolipoyl)lysine <=> Enzyme N6-(lipoyl)lysine. Enzyme N6-(dihydrolipoyl)lysine + NAD+ <=> Enzyme N6-(lipoyl)lysine + NADH + H+ (R07618, EC 1.8.1.4). Catalysed by dihydrolipoyl dehydrogenase: lpdA (LPC08_01420), lpdA (LPC08_09375).
* Phosphoenolpyruvate => Pyruvate. ATP + Pyruvate <=> ADP + Phosphoenolpyruvate (R00200, EC 2.7.1.40). Catalysed by pyruvate kinase: pyk (LPC08_22500).
* Acetate <=> Acetyl adenylate. ATP + Acetate <=> Diphosphate + Acetyl adenylate (R00316, EC 6.2.1.1). Catalysed by acetyl-CoA synthetase: acs (LPC08_18995), acs (LPC08_21835).
* Acetyl adenylate <=> Acetyl-CoA. Acetyl adenylate + CoA <=> AMP + Acetyl-CoA (R00236, EC 6.2.1.1). Catalysed by acetyl-CoA synthetase: acs.
* Phosphoenolpyruvate => Pyruvate. Nucleoside triphosphate + Pyruvate <=> NDP + Phosphoenolpyruvate (R02320, EC 2.7.1.40). Catalysed by pyruvate kinase: pyk.
